Glycolysis / Gluconeogenesis in Methanohalophilus mahii DSM 5219
Subsystem of KBase model GCF_000025865.1, a genome-scale metabolic model of Methanohalophilus mahii DSM 5219. It holds 12 reactions and 11 genes.
The model file names no subsystems; reactions are grouped by the subsystem or pathway that their identifiers have in BiGG, VMH, KEGG or MetaCyc, so a group may be only a fragment of its pathway.

1. ATP:pyruvate 2-O-phosphotransferase, EC 2.7.1.40
   ATP + Pyruvate <=> ADP + Phosphoenolpyruvate + H+  (cytosol)
   Genes: pyk [MMAH_RS04640]

2. 2-phospho-D-glycerate hydro-lyase (phosphoenolpyruvate-forming), EC 4.2.1.11
   2-Phospho-D-glycerate <=> H2O + Phosphoenolpyruvate  (cytosol)
   Genes: eno [MMAH_RS09975]

3. 2-Phospho-D-glycerate 2,3-phosphomutase, EC 5.4.2.1, 5.4.2.11, 5.4.2.12
   2-Phospho-D-glycerate <=> 3-Phosphoglycerate  (cytosol)
   Genes: gpmI [MMAH_RS09210]

4. ATP:3-phospho-D-glycerate 1-phosphotransferase, EC 2.7.2.3
   ATP + 3-Phosphoglycerate <=> ADP + 1,3-Bisphospho-D-glycerate  (cytosol)
   Genes: MMAH_RS08240

5. D-Glyceraldehyde-3-phosphate:NAD+ oxidoreductase(phosphorylating), EC 1.2.1.12, 1.2.1.59
   NAD + Phosphate + Glyceraldehyde3-phosphate <=> NADH + H+ + 1,3-Bisphospho-D-glycerate  (cytosol)
   Genes: MMAH_RS05795

6. D-Glyceraldehyde-3-phosphate:NADP+ oxidoreductase(phosphorylating), EC 1.2.1.13, 1.2.1.59
   NADPH + H+ + 1,3-Bisphospho-D-glycerate => NADP + Phosphate + Glyceraldehyde3-phosphate  (cytosol)
   Genes: MMAH_RS05795

7. D-glyceraldehyde-3-phosphate aldose-ketose-isomerase, EC 5.3.1.1
   Glyceraldehyde3-phosphate <=> Glycerone-phosphate  (cytosol)
   Genes: tpiA [MMAH_RS01160]

8. alpha-D-Glucose 6-phosphate ketol-isomerase, EC 5.1.3.15, 5.3.1.9
   D-glucose-6-phosphate <=> beta-D-Glucose 6-phosphate  (cytosol)
   Genes: MMAH_RS09015

9. beta-D-Glucose 6-phosphate ketol-isomerase, EC 5.3.1.9
   beta-D-Glucose 6-phosphate <=> D-fructose-6-phosphate  (cytosol)
   Genes: MMAH_RS09015

10. pyruvate:thiamin diphosphate acetaldehydetransferase (decarboxylating), EC 1.2.4.1, 2.2.1.6, 4.1.1.1
   Pyruvate + TPP + H+ => CO2 + 2-Hydroxyethyl-ThPP  (cytosol)
   Genes: MMAH_RS03605 and MMAH_RS04230 and ilvN [MMAH_RS04225]

11. Acetate:CoA ligase (AMP-forming), EC 6.2.1.1
   ATP + CoA + Acetate <=> PPi + AMP + Acetyl-CoA + H+  (cytosol)
   Genes: acs [MMAH_RS06845]

12. alpha-D-Glucose 1-phosphate 1,6-phosphomutase, EC 5.4.2.2, 5.4.2.5
   D-glucose-6-phosphate => Glucose-1-phosphate  (cytosol)

Genes: pyk, MMAH_RS05795, MMAH_RS09015, tpiA, MMAH_RS08240, gpmI, MMAH_RS03605, MMAH_RS04230, ilvN, eno, acs